Lipoprotein biosynthesis (N-acyl transfer) in Dechloromonas denitrificans

Class: Protein modification. Proteins placed by automatic annotation (unreviewed entries).

Member: apolipoprotein N-acyltransferase (EC 2.3.1.269). Genes: lnt (AT959_16130, A0A133XF00)
  N-terminal S-1,2-diacyl-sn-glyceryl-L-cysteinyl-[lipoprotein] + a glycerophospholipid = N-acyl-S-1,2-diacyl-sn-glyceryl-L-cysteinyl-[lipoprotein] + a 2-acyl-sn-glycero-3-phospholipid + H(+) [RHEA:48228]
